oxalate degradation VI in Hypericibacter adhaerens
Subsystem of Hypericibacter-adhaerens (paromita98/RECONSTRUCTION-OF-GENOME-SCALE-METABOLIC-MODEL), a genome-scale metabolic model of Hypericibacter adhaerens. It holds 3 reactions and 1 gene.

1. Oxalate:CoA ligase (AMP-forming), EC 6.2.1.8
   ATP + CoA + Oxalate → PPi + AMP + Oxalyl-CoA  (cytosol)
   Genes: NZ_CP042582_1_3183523_3182504

2. oxalyl-CoA carboxy-lyase (formyl-CoA-forming), EC 4.1.1.8
   H+ + Oxalyl-CoA → CO2 + Formyl-CoA  (cytosol)

3. Formyl-CoA hydrolase, EC 3.1.2.10
   H2O + Formyl-CoA → 2 H+ + CoA + Formate  (cytosol)